MapMan bin: Protein translocation > mitochondrion
Species: Actinidia chinensis
Database: MapMan bin assignment (PLAZA 5.0)
Identifier: 23.2
Parent bin: Protein translocation
Child terms with annotated genes: Protein translocation > mitochondrion > outer mitochondrion membrane TOM translocation system (12); Protein translocation > mitochondrion > outer mitochondrion membrane SAM insertion system (6); Protein translocation > mitochondrion > inner mitochondrion membrane TIM translocation system (20); Protein translocation > mitochondrion > inner mitochondrion membrane TIM22 insertion system (7); Protein translocation > mitochondrion > inner mitochondrion membrane presequence-dependent insertion system (2)

Protein translocation > mitochondrion > outer mitochondrion membrane TOM translocation system (12):
- Actinidia05904
- Actinidia09517
- Actinidia11646
- Actinidia18986
- Actinidia20135
- Actinidia23141
- Actinidia23820
- Actinidia27919
- Actinidia28053
- Actinidia30881
- Actinidia34517
- Actinidia39930

Protein translocation > mitochondrion > outer mitochondrion membrane SAM insertion system (6):
Actinidia00666, Actinidia00965, Actinidia06358, Actinidia22469, Actinidia29712, Actinidia33913

Protein translocation > mitochondrion > inner mitochondrion membrane TIM translocation system (20):
- Actinidia07297
- Actinidia09383
- Actinidia09447
- Actinidia09547
- Actinidia11223
- Actinidia12159
- Actinidia13102
- Actinidia17218
- Actinidia17524
- Actinidia18213
- Actinidia21779
- Actinidia25517
- Actinidia25791
- Actinidia26041
- Actinidia35392
- Actinidia35895
- Actinidia37513
- Actinidia39093
- Actinidia39783
- Actinidia40393

Protein translocation > mitochondrion > inner mitochondrion membrane TIM22 insertion system (7):
- Actinidia05313
- Actinidia25544
- Actinidia27277
- Actinidia08554
- Actinidia11257
- Actinidia22230
- Actinidia23210

Protein translocation > mitochondrion > inner mitochondrion membrane presequence-dependent insertion system (2):
Actinidia22155 Actinidia27317
